One subsystem of AGORA2 Klebsiella michiganensis 10 5250, a genome-scale metabolic model of Klebsiella michiganensis 10 5250, version 2.01: 8 reactions and 17 genes.
Reactions are grouped by the subsystem they have in other AGORA2 strains.

1. acetyl-CoA C-acyltransferase (butanoyl-CoA) (r), EC 2.3.1.16
   Acetyl-CoA + Butanoyl-CoA ⇌ 3-Oxohexanoyl-CoA + CoA  (cytoplasm)
   Genes: Klebsiella_michiganensis_10_5250__.RAST.CDS.3638 or Klebsiella_michiganensis_10_5250__.RAST.CDS.1868 or Klebsiella_michiganensis_10_5250__.RAST.CDS.2489 or Klebsiella_michiganensis_10_5250__.RAST.CDS.2433 or Klebsiella_michiganensis_10_5250__.RAST.CDS.2433 or Klebsiella_michiganensis_10_5250__.RAST.CDS.2489 or Klebsiella_michiganensis_10_5250__.RAST.CDS.1868 or Klebsiella_michiganensis_10_5250__.RAST.CDS.244 or Klebsiella_michiganensis_10_5250__.RAST.CDS.3638 or Klebsiella_michiganensis_10_5250__.RAST.CDS.779

2. acetyl-CoA C-acyltransferase (hexanoyl-CoA) (r), EC 2.3.1.16
   Acetyl-CoA + Hexanoyl-CoA (n-C6:0CoA) ⇌ 3-Oxooctanoyl-CoA + CoA  (cytoplasm)
   Genes: Klebsiella_michiganensis_10_5250__.RAST.CDS.3638 or Klebsiella_michiganensis_10_5250__.RAST.CDS.1868 or Klebsiella_michiganensis_10_5250__.RAST.CDS.2433 or Klebsiella_michiganensis_10_5250__.RAST.CDS.2489

3. acetyl-CoA C-acyltransferase (octanoyl-CoA) (r), EC 2.3.1.16
   Acetyl-CoA + Octanoyl-CoA (n-C8:0CoA) ⇌ 3-Oxodecanoyl-CoA + CoA  (cytoplasm)
   Genes: Klebsiella_michiganensis_10_5250__.RAST.CDS.3638 or Klebsiella_michiganensis_10_5250__.RAST.CDS.1868 or Klebsiella_michiganensis_10_5250__.RAST.CDS.2489 or Klebsiella_michiganensis_10_5250__.RAST.CDS.2433

4. acetyl-CoA C-acyltransferase (decanoyl-CoA) (r), EC 2.3.1.16
   Acetyl-CoA + Decanoyl-CoA (n-C10:0CoA) ⇌ 3-Oxododecanoyl-CoA + CoA  (cytoplasm)
   Genes: Klebsiella_michiganensis_10_5250__.RAST.CDS.3638 or Klebsiella_michiganensis_10_5250__.RAST.CDS.1868 or Klebsiella_michiganensis_10_5250__.RAST.CDS.2433 or Klebsiella_michiganensis_10_5250__.RAST.CDS.2489

5. acetyl-CoA C-acyltransferase (dodecanoyl-CoA) (r), EC 2.3.1.16
   Acetyl-CoA + Dodecanoyl-CoA (n-C12:0CoA) ⇌ 3-Oxotetradecanoyl-CoA + CoA  (cytoplasm)
   Genes: Klebsiella_michiganensis_10_5250__.RAST.CDS.2489 or Klebsiella_michiganensis_10_5250__.RAST.CDS.2433 or Klebsiella_michiganensis_10_5250__.RAST.CDS.1868 or Klebsiella_michiganensis_10_5250__.RAST.CDS.3638

6. acetyl-CoA C-acyltransferase (tetradecanoyl-CoA) (r), EC 2.3.1.16
   Acetyl-CoA + Tetradecanoyl-CoA (n-C14:0CoA) ⇌ 3-oxopalmitoyl-CoA(4-) + CoA  (cytoplasm)
   Genes: Klebsiella_michiganensis_10_5250__.RAST.CDS.3638 or Klebsiella_michiganensis_10_5250__.RAST.CDS.2489 or Klebsiella_michiganensis_10_5250__.RAST.CDS.2433 or Klebsiella_michiganensis_10_5250__.RAST.CDS.1868

7. Acetyl Coenzyme A Acp Transacylase, EC 2.3.1.38
   acyl carrier protein + Acetyl-CoA ⇌ Acetyl-ACP + CoA  (cytoplasm)
   Genes: Klebsiella_michiganensis_10_5250__.RAST.CDS.5555 and (Klebsiella_michiganensis_10_5250__.RAST.CDS.4673 or Klebsiella_michiganensis_10_5250__.RAST.CDS.5559 or Klebsiella_michiganensis_10_5250__.RAST.CDS.5882 or Klebsiella_michiganensis_10_5250__.RAST.CDS.2246 or Klebsiella_michiganensis_10_5250__.RAST.CDS.5884 or Klebsiella_michiganensis_10_5250__.RAST.CDS.3682)

8. Malonyl Coenzyme A-Acp Transacylase, EC 2.3.1.85
   acyl carrier protein + Malonyl-CoA ⇌ CoA + Malonyl-[acyl-carrier protein]  (cytoplasm)
   Genes: Klebsiella_michiganensis_10_5250__.RAST.CDS.4674 or Klebsiella_michiganensis_10_5250__.RAST.CDS.5556 or Klebsiella_michiganensis_10_5250__.RAST.CDS.4681 or Klebsiella_michiganensis_10_5250__.RAST.CDS.262

Genes: Klebsiella_michiganensis_10_5250__.RAST.CDS.3638, Klebsiella_michiganensis_10_5250__.RAST.CDS.1868, Klebsiella_michiganensis_10_5250__.RAST.CDS.2489, Klebsiella_michiganensis_10_5250__.RAST.CDS.2433, Klebsiella_michiganensis_10_5250__.RAST.CDS.244, Klebsiella_michiganensis_10_5250__.RAST.CDS.779, Klebsiella_michiganensis_10_5250__.RAST.CDS.5555, Klebsiella_michiganensis_10_5250__.RAST.CDS.4673, Klebsiella_michiganensis_10_5250__.RAST.CDS.5559, Klebsiella_michiganensis_10_5250__.RAST.CDS.5882, Klebsiella_michiganensis_10_5250__.RAST.CDS.2246, Klebsiella_michiganensis_10_5250__.RAST.CDS.5884, Klebsiella_michiganensis_10_5250__.RAST.CDS.3682, Klebsiella_michiganensis_10_5250__.RAST.CDS.4674, Klebsiella_michiganensis_10_5250__.RAST.CDS.5556, Klebsiella_michiganensis_10_5250__.RAST.CDS.4681, Klebsiella_michiganensis_10_5250__.RAST.CDS.262

Subsystem: Fatty acid oxidation